photorespiration

Organism: Dioscorea rotundata
Source: DrotundataCyc enzyme list, placed on PMN pathways by enzyme name (computationally predicted pathway/genome database)

Identifier: PWY-181
Synonyms: C2 photorespiratory carbon oxidation cycle; PCO cycle
Pathway class: Photosynthesis
Linked pathways: glycolate -> glycolate and glyoxylate degradation II; hydrogen peroxide -> superoxide radicals degradation; 3-phospho-D-glycerate -> Calvin-Benson-Bassham cycle; D-ribulose-1,5-bisphosphate -> Calvin-Benson-Bassham cycle
Evidence in the reference record: computational

Summary (from the reference record of this pathway):
General Information: Rubisco (ribulose bisphosphate carboxylase/oxygenase) is a bifunctional enzyme that catalyzes both the carboxylation and oxygenation of D-ribulose-1,5-bisphosphate (RuBP). The carboxylation process is generally known as CO2 fixation (Calvin-Benson-Bassham cycle) whereas the oxygenation process is known as photorespiration (this pathway). Oxygenation of RuBP leads to the production of one molecule of 3-phospho-D-glycerate and one of 2-phosphoglycolate. The two substrates (O2 and CO2) are competitive with regard to rubisco, so that an increase in CO2 concentration inhibits oxygenation and vice versa. Another important factor influencing the rate of oxygenation is temperature. Photorespiration is enhanced by high temperature. The reasons for this are twofold: (i) as temperatures increase the solubility of CO2 diminishes more rapidly than that of O2 and (ii) the specificity factor (Ω) of Rubisco (which represents a measure of the relative specificity of CO2 with O2) decreases with increasing temperatures between 7°C and 35°C. Under conditions of low CO2 and high O2 concentrations, RuBP is oxidized to 3-phosphoglycerate and 2-phosphoglycolate. The latter cannot be used in the Calvin-Benson-Bassham cycle and, instead, is salvaged in the photorespiration pathway. This salvage pathway involves three types of organelles: chloroplasts, peroxisomes and mitochondria. The main features of this pathway include: (i) the conversion of two-carbon molecule, 2-phosphoglycolate, into glycine; (ii) the decarboxylation of two glycines, which generates serine, CO2 and NH3; and (iii) the conversion of the three-carbon serine into 3-phosphoglycerate, which re-enters the CO2 fixation Calvin-Benson-Bassham cycle. The first step of the pathway involves the dephosphorylation of 2-phosphoglycolate, which not only recycles Pi within the chloroplast but also prevents accumulation of 2-phosphoglycolate, a potent inhibitor of triose-P isomerase (EC 5.3.1.1). In its dephosphorylated form glycolate is exported to the cytoplasm where it is oxidized in the peroxisomes to glyoxylate. The hydrogen peroxide generated during this step is detoxified by catalases (see superoxide radicals degradation; [PMID 15012254]) in the peroxisome. Glyoxylate is then converted into glycine by two different enzymes: serine:glyoxylate aminotransferase (EC 2.6.1.45) and glutamate:glyoxylate aminotransferase (EC 2.6.1.4). The actual desired outcome is the conversion of glyoxylate into hydroxypyruvate, which is the other products of serine:glyoxylate aminotransferase (glyoxylate + L-serine ↔ hydroxypyruvate + glycine). Glycine is in fact converted into serine in the mitochondrion by glycine decarboxylase where it is extremely abundant. Glycine decarboxylase has four different subunit (P, H, T and L), which catalyze the transfer of a methylene group from glycine to tetrahydropteroyl mono-L-glutamate with the concomitant release of NH3 and CO2, and production of NADH. [Note: NH3, which is an extremely valuable resource, is efficiently refixed by glutamine synthetase (EC 6.3.1.2) in the chloroplast. Moreover, the release of CO2 during the formation of serine decreases the overall efficiency of photosynthesis.] The methylene group is then transferred to another glycine molecule to form serine by a serine hydroxylmetyltransferase (EC 2.1.2.1). Back in the peroxisome, serine is used to convert glyoxylate into hydroxypyruvate via serine:glyoxylate aminotransferase (EC 2.6.1.45) as mentioned above. The last of the peroxisome steps consists in the reduction of hydroxypyruvate into D-glycerate by an NADH-dependent hydroxypyruvate reductase. Glycerate is then redirected to the chloroplast where it is phosphorylated to 3-phospho-D-glycerate and reenters the Calvin cycle. The outcome of photorespiration is loss of CO2 and energy in photosynthetic cells. The biological function of photorespiration is not clear. One possibility is that photorespiration is necessary under conditions of high light intensity and low CO2 concentration (i.e. when stomata is closed under water stress) to dissipate excess ATP and reducing power from the photosynthesis light reactions, thus to prevent damage to the photosynthetic apparatus.

Reaction steps:
1. D-ribulose-1,5-bisphosphate + dioxygen => 2-phosphoglycolate + 3-phospho-D-glycerate + 2 H+ (EC 1.13.11; RXN-961)
   no enzyme is linked to this step in the database
2. H2O + 2-phosphoglycolate => glycolate + phosphate (EC 3.1.3.18; GPH-RXN)
   enzyme: phosphoglycolate phosphatase, encoded by DRNTG_13055, DRNTG_16789, DRNTG_30897
3. glycolate + dioxygen => glyoxylate + hydrogen peroxide (EC 1.1.3.15; RXN-969)
   no enzyme is linked to this step in the database
4. glycine + hydroxypyruvate <=> glyoxylate + L-serine (EC 2.6.1.45; SERINE-GLYOXYLATE-AMINOTRANSFERASE-RXN)
   enzyme: serine-glyoxylate aminotransferase, encoded by DRNTG_08049
5. H+ + hydroxypyruvate + NADH <=> D-glycerate + NAD+ (EC 1.1.1.29; GLYCERATE-DEHYDROGENASE-RXN)
   no enzyme is linked to this step in the database
6. D-glycerate + ATP => H+ + 3-phospho-D-glycerate + ADP (EC 2.7.1.31; GLY3KIN-RXN)
   enzyme: D-glycerate 3-kinase, encoded by DRNTG_33954
7. glycine + a tetrahydrofolate + NAD+ => a 5,10-methylenetetrahydrofolate + ammonium + CO2 + NADH (EC 1.4.1.27; GCVMULTI-RXN)
   enzyme: gcv system, encoded by DRNTG_14017, DRNTG_07886
   follows step 4
8. L-glutamate + glyoxylate <=> 2-oxoglutarate + glycine (EC 2.6.1.4; GLYCINE-AMINOTRANSFERASE-RXN)
   enzyme: glycine transaminase, encoded by DRNTG_23907, DRNTG_08049
   follows step 3
9. glycine + a 5,10-methylenetetrahydrofolate + H2O <=> L-serine + a tetrahydrofolate (EC 2.1.2.1; GLYOHMETRANS-RXN)
   enzyme: 5,10-methylenetetrahydrofolate:glycine hydroxymethyltransferase, encoded by DRNTG_33011, DRNTG_23451, DRNTG_34808, DRNTG_14347
   follows step 7

Genes (12): DRNTG_13055, DRNTG_16789, DRNTG_30897, DRNTG_08049, DRNTG_33954, DRNTG_14017, DRNTG_07886, DRNTG_23907, DRNTG_33011, DRNTG_23451, DRNTG_34808, DRNTG_14347
